UDP-alpha-D-glucuronate biosynthesis in Kribbella caucasensis

Class: Nucleotide-sugar biosynthesis. Proteins placed by automatic annotation (unreviewed entries).

Sub-pathway: UDP-alpha-D-glucuronate from UDP-alpha-D-glucose
Step 1 of 1: UDP-glucose 6-dehydrogenase (EC 1.1.1.22). Genes: EV643_12783 (A0A4R6JEV2), EV643_117190 (A0A4R6K5I7)
  UDP-alpha-D-glucose + 2 NAD(+) + H2O = UDP-alpha-D-glucuronate + 2 NADH + 3 H(+) [RHEA:23596]
